Sulfur metabolism in Shigella sonnei FDAARGOS 128
Subsystem of AGORA2 Shigella sonnei FDAARGOS 128, a genome-scale metabolic model of Shigella sonnei FDAARGOS 128, version 2.01. It holds 7 reactions and 10 genes.

reaction | equation | compartment | EC | gene rule | PMID
SADT2: Sulfate adenyltransferase | ATP + GTP + H2O + sulfate => 5-adenylyl sulfate(2-) + GDP + phosphate + Diphosphate | cytosol | 2.7.7.4 | Shigella_sonnei_FDAARGOS_128__.RAST.CDS.586 and Shigella_sonnei_FDAARGOS_128__.RAST.CDS.587 | -
SULR: sulfite reductase (NADPH2) | 3 H2O + Hydrogen sulfide + 3 NADP+ <=> 5 H+ + 3 NADPH + Sulfite | cytosol | 1.8.2.2 | Shigella_sonnei_FDAARGOS_128__.RAST.CDS.567 and Shigella_sonnei_FDAARGOS_128__.RAST.CDS.566 | -
THSFST: Thiosulfate Sulfurtransferase | hydrogen cyanide + thiosulfate(2-) <=> H+ + Sulfite + thiocyanate | cytosol | 2.8.1.1 | Shigella_sonnei_FDAARGOS_128__.RAST.CDS.4830 | -
TAUDO: Taurine dioxygenase | 2-Oxoglutarate + O2 + Taurine => Aminoacetaldehyde + CO2 + H+ + Sulfite + Succinate | cytosol | 1.14.11.17 | Shigella_sonnei_FDAARGOS_128__.RAST.CDS.3491 | -
TFMO2: FMN-dependent monooxygenase taurine | Reduced FMN + O2 + Taurine => Aminoacetaldehyde + FMN + H2O + H+ + Sulfite | cytosol | - | Shigella_sonnei_FDAARGOS_128__.RAST.CDS.2854 or Shigella_sonnei_FDAARGOS_128__.RAST.CDS.2855 | -
PAAMOR: AMP,sulfite:thioredoxin-disulfide oxidoreductase(adenosine-5-phosphosulfate-forming) | H2O + Phosphoadenosine phosphosulfate + Reduced thioredoxin => AMP + 2 H+ + phosphate + Sulfite + Oxidized thioredoxin | cytosol | 1.8.4.10 | Shigella_sonnei_FDAARGOS_128__.RAST.CDS.568 and unknown gene | -
TRDRr: Thioredoxin reductase (EC 1.8.1.9) | H+ + NADPH + Oxidized thioredoxin <=> NADP+ + Reduced thioredoxin | cytosol | 1.8.1.9 | Shigella_sonnei_FDAARGOS_128__.RAST.CDS.2908 | -

Genes: Shigella_sonnei_FDAARGOS_128__.RAST.CDS.568, Shigella_sonnei_FDAARGOS_128__.RAST.CDS.586, Shigella_sonnei_FDAARGOS_128__.RAST.CDS.587, Shigella_sonnei_FDAARGOS_128__.RAST.CDS.567, Shigella_sonnei_FDAARGOS_128__.RAST.CDS.566, Shigella_sonnei_FDAARGOS_128__.RAST.CDS.3491, Shigella_sonnei_FDAARGOS_128__.RAST.CDS.2854, Shigella_sonnei_FDAARGOS_128__.RAST.CDS.2855, Shigella_sonnei_FDAARGOS_128__.RAST.CDS.4830, Shigella_sonnei_FDAARGOS_128__.RAST.CDS.2908